A KEGG organism pathway
Organism: Mesorhizobium maamorense (Prokaryotes > Bacteria > Alphaproteobacteria > Mesorhizobium)
Projected from a reference pathway through KEGG orthologs, so not all of it need apply to this organism.
Only part of this genome's gene assignments is listed here.

## Genes
* nagZ (ACIU1A_12900): beta-N-acetylhexosaminidase [K01207; EC 3.2.1.52]

Name of this pathway: beta-Lactam resistance - Mesorhizobium maamorense
KEGG pathway meor01501
Class: Human Diseases > Drug resistance: antimicrobial
